Organism: Jhaorihella thermophila. Proteins placed by automatic annotation (unreviewed entries).

Sub-pathway: L-lysine from L-alpha-aminoadipate (fungal route)
Step 3 of 3: saccharopine dehydrogenase (NAD(+), L-lysine-forming) (EC 1.5.1.7). Genes: SAMN05421751_10636 (A0A1H5VH45)
  L-saccharopine + NAD(+) + H2O = L-lysine + 2-oxoglutarate + NADH + H(+) [RHEA:12440]

Pathway: L-lysine biosynthesis via AAA pathway (amino-acid biosynthesis) in Jhaorihella thermophila.
